A KEGG organism pathway
Organism: Erwinia amylovora ATCC 49946 (Prokaryotes > Bacteria > Enterobacteria > Erwinia)
Genes are placed on KEGG's reference pathway by orthology. The organism may not use every step.

Reactions
- Geraniol => Geranial. Geraniol + NADP+ <=> Geranial + NADPH + H+ (R03581, EC 1.1.1.183). Catalysed by alcohol/geraniol dehydrogenase (NADP+): EAM_3313.
- 7-Methyl-3-oxo-6-octenoyl-CoA => 5-Methylhex-4-enoyl-CoA. 7-Methyl-3-oxo-6-octenoyl-CoA + CoA <=> 5-Methylhex-4-enoyl-CoA + Acetyl-CoA (R08091, EC 2.3.1.16). Catalysed by acetyl-CoA acyltransferase: fadA (EAM_0212), fadI (EAM_2347).
- (2E)-5-Methylhexa-2,4-dienoyl-CoA => 3-Hydroxy-5-methylhex-4-enoyl-CoA. (2E)-5-Methylhexa-2,4-dienoyl-CoA + H2O <=> 3-Hydroxy-5-methylhex-4-enoyl-CoA (R08093, EC 4.2.1.17). Catalysed by 3-hydroxyacyl-CoA dehydrogenase / enoyl-CoA hydratase / 3-hydroxybutyryl-CoA epimerase: fadJ (EAM_2346); 3-hydroxyacyl-CoA dehydrogenase / enoyl-CoA hydratase / 3-hydroxybutyryl-CoA epimerase / enoyl-CoA isomerase: fadB (EAM_0213).
- 3-Hydroxy-5-methylhex-4-enoyl-CoA => 5-Methyl-3-oxo-4-hexenoyl-CoA. 3-Hydroxy-5-methylhex-4-enoyl-CoA + NAD+ <=> 5-Methyl-3-oxo-4-hexenoyl-CoA + NADH + H+ (R08094, EC 1.1.1.35). Catalysed by 3-hydroxyacyl-CoA dehydrogenase / enoyl-CoA hydratase / 3-hydroxybutyryl-CoA epimerase: fadJ; 3-hydroxyacyl-CoA dehydrogenase / enoyl-CoA hydratase / 3-hydroxybutyryl-CoA epimerase / enoyl-CoA isomerase: fadB.
- 5-Methyl-3-oxo-4-hexenoyl-CoA => 3-Methylcrotonyl-CoA. 5-Methyl-3-oxo-4-hexenoyl-CoA + CoA <=> 3-Methylcrotonyl-CoA + Acetyl-CoA (R08095, EC 2.3.1.16). Catalysed by acetyl-CoA acyltransferase: fadA, fadI.
- cis-2-Methyl-5-isopropylhexa-2,5-dienoyl-CoA => 3-Hydroxy-2,6-dimethyl-5-methylene-heptanoyl-CoA. cis-2-Methyl-5-isopropylhexa-2,5-dienoyl-CoA + H2O <=> 3-Hydroxy-2,6-dimethyl-5-methylene-heptanoyl-CoA (R06411, EC 4.2.1.17). Catalysed by 3-hydroxyacyl-CoA dehydrogenase / enoyl-CoA hydratase / 3-hydroxybutyryl-CoA epimerase: fadJ; 3-hydroxyacyl-CoA dehydrogenase / enoyl-CoA hydratase / 3-hydroxybutyryl-CoA epimerase / enoyl-CoA isomerase: fadB.
- trans-2-Methyl-5-isopropylhexa-2,5-dienoyl-CoA => 3-Hydroxy-2,6-dimethyl-5-methylene-heptanoyl-CoA. trans-2-Methyl-5-isopropylhexa-2,5-dienoyl-CoA + H2O <=> 3-Hydroxy-2,6-dimethyl-5-methylene-heptanoyl-CoA (R06412, EC 4.2.1.17). Catalysed by 3-hydroxyacyl-CoA dehydrogenase / enoyl-CoA hydratase / 3-hydroxybutyryl-CoA epimerase: fadJ; 3-hydroxyacyl-CoA dehydrogenase / enoyl-CoA hydratase / 3-hydroxybutyryl-CoA epimerase / enoyl-CoA isomerase: fadB.
- Nerol => cis-Citral. Nerol + NADP+ <=> cis-Citral + NADPH + H+ (R08083, EC 1.1.1.183). Catalysed by alcohol/geraniol dehydrogenase (NADP+): EAM_3313.

Compounds on the reference map, across all species
Acetyl-CoA; 2-Methylpropanoyl-CoA; (+)-Camphor; (-)-Camphor; 3-(4-Methylpent-3-en-1-yl)pent-2-enedioyl-CoA; Geranial; Geraniol; Geranoyl-CoA; alpha-Pinene-oxide; 5-Oxo-1,2-campholide; (+)-Bornane-2,5-dione; 3-Methylcrotonyl-CoA; (+)-exo-5-Hydroxycamphor; (Z)-2-Methyl-5-isopropylhexa-2,5-dienal; 3-Hydroxy-3-(4-methylpent-3-en-1-yl)glutaryl-CoA; [(1R)-2,2,3-Trimethyl-5-oxocyclopent-3-enyl]acetyl-CoA; cis-Citral; (R)-(+)-Citronellal; beta-Citronellol; Nerol; alpha-Pinene; Pinocarvone; (S)-(-)-Citronellal; (-)-Citronellol; Myrtenol; Myrtenal; Myrtenic acid; Pinocarveol; trans-2-Methyl-5-isopropylhexa-2,5-dienal; trans-2-Methyl-5-isopropylhexa-2,5-dienoic acid; cis-2-Methyl-5-isopropylhexa-2,5-dienoic acid; trans-2-Methyl-5-isopropylhexa-2,5-dienoyl-CoA; cis-2-Methyl-5-isopropylhexa-2,5-dienoyl-CoA; 3-Hydroxy-2,6-dimethyl-5-methylene-heptanoyl-CoA; 2,6-Dimethyl-5-methylene-3-oxo-heptanoyl-CoA; 3-Isopropylbut-3-enoyl-CoA; 3-Isopropyl-3-butenoic acid; Geranic acid; Citronellate; Citronellyl-CoA; trans-Geranyl-CoA; 7-Methyl-3-oxo-6-octenoyl-CoA; (2E)-5-Methylhexa-2,4-dienoyl-CoA; 3-Hydroxy-5-methylhex-4-enoyl-CoA; 5-Methylhex-4-enoyl-CoA; 5-Methyl-3-oxo-4-hexenoyl-CoA; [(1R)-2,2,3-Trimethyl-5-oxocyclopent-3-enyl]acetate; Bornane-2,6-dione; [(2R)-3,3,4-Trimethyl-6-oxo-3,6-dihydro-1H-pyran-2-yl]acetyl-CoA; (+)-6-exo-Hydroxycamphor; (+)-6-endo-Hydroxycamphor; [(1S)-4-Hydroxy-2,2,3-trimethylcyclopent-3-enyl]acetate; (-)-Bornane-2,5-dione; (-)-5-Oxo-1,2-campholide; (-)-3-exo-Hydroxycamphor

The pathway described above: Pinene, camphor and geraniol degradation - Erwinia amylovora ATCC 49946
KEGG pathway eay00907
Class: Metabolism > Metabolism of terpenoids and polyketides

Related pathways
- Valine, leucine and isoleucine degradation
